Organism: Aeromonas lusitana. Proteins placed by automatic annotation (unreviewed entries).

Sub-pathway: ppGpp from GDP
Step 1 of 1: guanosine-3',5'-bis(diphosphate) 3'-diphosphatase (EC 3.1.7.2). Genes: CUC44_20030 (A0A2M8H4E7)
  guanosine 3',5'-bis(diphosphate) + H2O = GDP + diphosphate + H(+) [RHEA:14253]

Sub-pathway: ppGpp from GTP
Step 2 of 2: guanosine-5'-triphosphate,3'-diphosphate diphosphatase (EC 3.6.1.40). Genes: gppA (CUC44_16070, A0A2M8H6M1)
  guanosine 3'-diphosphate 5'-triphosphate + H2O = guanosine 3',5'-bis(diphosphate) + phosphate + H(+) [RHEA:13073]

Pathway: ppGpp biosynthesis (purine metabolism) in Aeromonas lusitana.
